A KEGG organism pathway
Organism: Chitinibacter fontanus (Prokaryotes > Bacteria > Betaproteobacteria > Chitinibacter)
Genes are placed on KEGG's reference pathway by orthology. The organism may not use every step.
Only part of this genome's gene assignments is listed here.

## Genes
* metH (HZU75_08365): methionine synthase [K00548; EC 2.1.1.13]

This pathway is Cobalamin transport and metabolism - Chitinibacter fontanus.
KEGG pathway cfon04980
Class: Organismal Systems > Digestive system
